Organism: Mucor circinelloides 1006PhL. Proteins placed by automatic annotation (unreviewed entries).

Other members. Genes: HMPREF1544_06828 (S2J8G0), HMPREF1544_04978 (S2K7M9), HMPREF1544_00107 (S2KC08)

Pathway: oxidative phosphorylation (energy metabolism) in Mucor circinelloides 1006PhL.
